LPS lipid A biosynthesis in Actinocatenispora thailandica

Class: Bacterial outer membrane biogenesis. Proteins placed by automatic annotation (unreviewed entries).

Member: glucosamine-1-phosphate N-acetyltransferase (EC 2.3.1.157); UDP-N-acetylglucosamine diphosphorylase (EC 2.7.7.23). Genes: glmU (Athai_04560, A0A7R7DJX8)
  alpha-D-glucosamine 1-phosphate + acetyl-CoA = N-acetyl-alpha-D-glucosamine 1-phosphate + CoA + H(+) [RHEA:13725]
  N-acetyl-alpha-D-glucosamine 1-phosphate + UTP + H(+) = UDP-N-acetyl-alpha-D-glucosamine + diphosphate [RHEA:13509]
